L-tryptophan degradation via kynurenine pathway in Cryptosporangium phraense

Class: Amino-acid degradation. Proteins placed by automatic annotation (unreviewed entries).

Sub-pathway: L-kynurenine from L-tryptophan
Step 1 of 2: tryptophan 2,3-dioxygenase (EC 1.13.11.11). Genes: kynA (FL583_09080, A0A545AVU8)
  L-tryptophan + O2 = N-formyl-L-kynurenine [RHEA:24536]
